MapMan bin: Lipid metabolism > glycerolipid metabolism > glycerolipid degradation > phospholipase activities > phospholipase A1 activities > phosphatidylglycerol lipase (PLIP1)
Species: Zea mays
Database: MapMan bin assignment (MapMan store resource 537)
Identifier: 5.2.10.2.1.3
Parent bin: Lipid metabolism > glycerolipid metabolism > glycerolipid degradation > phospholipase activities > phospholipase A1 activities

Genes assigned to this bin (4):
LOC100281800 LOC100304295 LOC100383317 LOC100502484
